One carbon pool by folate in unclassified Muribaculaceae (metagenomic species pangenome msp_1830)
Subsystem of Gut microbiome atlas model msp_1830, a genome-scale metabolic model of unclassified Muribaculaceae (metagenomic species pangenome msp_1830). It holds 14 reactions.
The model file names no subsystems; reactions are grouped by the subsystem or pathway that their identifiers have in BiGG, VMH, KEGG or MetaCyc, so a group may be only a fragment of its pathway.

1. 5,6,7,8-Tetrahydrofolate:NAD+ oxidoreductase (rxn00684), EC 1.5.1.3
   NADH + H+ + Dihydrofolate -> NAD + Tetrahydrofolate  (cytosol)

2. dihydrofolate reductase (rxn12649), EC 1.5.1.3
   2 NADP + Tetrahydrofolate -> 2 NADPH + 2 H+ + Folate  (cytosol)

3. 5,6,7,8-Tetrahydrofolate:NAD+ oxidoreductase (rxn14120), EC 1.5.1.3
   2 NAD + Tetrahydrofolate <-> 2 NADH + 2 H+ + Folate  (cytosol)

4. 5,6,7,8-Tetrahydrofolate:NADP+ oxidoreductase (rxn00686), EC 1.5.1.3
   NADPH + H+ + Dihydrofolate -> NADP + Tetrahydrofolate  (cytosol)

5. 5,10-methylenetetrahydrofolate:NADP+ oxidoreductase (rxn00907), EC 1.5.1.5
   NADP + 5-10-Methylenetetrahydrofolate <-> NADPH + 5-10-Methenyltetrahydrofolate  (cytosol)

6. 5,10-Methenyltetrahydrofolate 5-hydrolase(decyclizing) (rxn01211), EC 3.5.4.9, 6.3.4.3
   H2O + 5-10-Methenyltetrahydrofolate <-> H+ + 10-Formyltetrahydrofolate  (cytosol)

7. S-Aminomethyldihydrolipoylprotein:(6S)-tetrahydrofolate (rxn01652), EC 2.1.2.10
   H2O + 5-10-Methenyltetrahydrofolate <-> H+ + 5-Formyltetrahydrofolate  (cytosol)

8. 5-Formyltetrahydrofolate cyclo-ligase (ADP-forming) (rxn01653), EC 6.3.3.2
   ATP + 5-Formyltetrahydrofolate -> ADP + Phosphate + 5-10-Methenyltetrahydrofolate  (cytosol)

9. rxn03005, EC 2.1.2.2
   H2O + 5-10-Methenyltetrahydrofolate + GAR -> 2 H+ + Tetrahydrofolate + N-Formyl-GAR  (cytosol)

10. 5-Formyltetrahydrofolate:L-glutamate N-formiminotransferase (rxn02283), EC 2.1.2.5
   L-Glutamate + 5-Formyltetrahydrofolate -> H+ + Tetrahydrofolate + N-Formyl-L-glutamate  (cytosol)

11. Dihydrofolate:NAD+ oxidoreductase (rxn01601), EC 1.5.1.3
   NAD + Dihydrofolate -> NADH + H+ + Folate  (cytosol)

12. Dihydrofolate:NADP+ oxidoreductase (rxn01602), EC 1.5.1.3
   NADP + Dihydrofolate -> NADPH + H+ + Folate  (cytosol)

13. 5-Formiminotetrahydrofolate ammonia-lyase (cyclizing) (rxn01654), EC 4.3.1.4
   2 H+ + 5-Formiminotetrahydrofolate -> NH3 + 5-10-Methenyltetrahydrofolate  (cytosol)

14. 5-methyltetrahydrofolate:NAD+ oxidoreductase (rxn04954), EC 1.5.1.20
   NADH + H+ + 5-10-Methylenetetrahydrofolate -> NAD + 5-Methyltetrahydrofolate  (cytosol)